# Sulfur relay system - Nothoprocta perdicaria (Chilean tinamou)
KEGG pathway npd04122
Organism: Nothoprocta perdicaria (Chilean tinamou) (Eukaryotes > Animals > Birds > Palaeognathae)
Derived from the reference map by orthology, which does not show that the pathway is active here.
Class: Genetic Information Processing > Folding, sorting and degradation

Ubiquitin and ubiquitin-like proteins (Ubls) are signalling messengers that control many cellular functions, such as cell proliferation, apoptosis, and DNA repair. It is suggested that Ub-protein modification evolved from prokaryotic sulfurtransfer systems. Molybdenum cofactor (Moco) and thiamin are sulfur-containing cofactors whose biosynthesis includes a key sulfur transfer step that uses unique sulfur carrier proteins, MoaD and ThiS. Ubiquitin, MoaD, and ThiS are all structurally related proteins whose C-termini are activated through adenylation by homologous E1-like enzymes. s2T biosynthesis may share similar chemistry with Moco and thiamin synthesis. In Saccharomyces cerevisiae, Urm1 and Uba4 function as part of a ubl protein conjugation system, though they have sequence homology to bacterial sulfur-transfer enzymes and the ability to function in sulfur transfer.

[Interactions and regulation (reference wiring, genes placed by orthology)]
  NFS1 activates MPST/TST.
  MPST/TST activates MOCS3.
  NFS1 activates MOCS3.
  URM1 activates MOCS3.
  112945825 [MOCS2B] binds MOCS3 and MOCS2.

[Genes]
  NFS1 (112945659): cysteine desulfurase, mitochondrial isoform X1 [K04487; EC 2.8.1.7]
  112945825: molybdopterin synthase catalytic subunit [K03635; EC 2.8.1.12]
  MOCS2 (112945842): molybdopterin synthase sulfur carrier subunit [K21232]
  MPST (112947723): 3-mercaptopyruvate sulfurtransferase [K01011; EC 2.8.1.1, 2.8.1.2]
  TST (112947724): thiosulfate sulfurtransferase [K01011; EC 2.8.1.1, 2.8.1.2]
  MOCS3 (112949522): adenylyltransferase and sulfurtransferase MOCS3 [K11996; EC 2.7.7.80, 2.8.1.11]
  CTU2 (112949953): cytoplasmic tRNA 2-thiolation protein 2 [K14169]
  URM1 (112956085): ubiquitin-related modifier 1 [K12161]

[Compounds on the reference map, across all species]
S-Adenosyl-L-methionine; L-Alanine; GTP; L-Cysteine; Thiamine; tRNA uridine; O-Acetyl-L-serine; Molybdopterin; tRNA containing 2-thiouridine; Molybdoenzyme molybdenum cofactor; Precursor Z

[Related pathways]
  Cysteine and methionine metabolism; Thiamine metabolism; Folate biosynthesis; Ubiquitin mediated proteolysis
